# Tryptophan metabolism - Sulfonitrofixus jiaomeiensis
KEGG pathway sji00380
Organism: Sulfonitrofixus jiaomeiensis (Prokaryotes > Bacteria > Campylobacterota > Sulfonitrofixus)
Genes are placed on KEGG's reference pathway by orthology. The organism may not use every step.
Only part of this genome's gene assignments is listed here.
Class: Metabolism > Amino acid metabolism

[Reactions]
  3-Hydroxyanthranilate => Cinnavalininate. 2 3-Hydroxyanthranilate + 4 Oxygen <=> Cinnavalininate + 2 Superoxide + 2 Hydrogen peroxide + 2 H+ (R02670, EC 1.11.1.21). Catalysed by catalase-peroxidase: katG (WCY20_05700).
  2-Oxoadipate => Glutaryl-CoA. 2-Oxoadipate + CoA + NAD+ <=> Glutaryl-CoA + CO2 + NADH + H+ (R01933, EC 1.2.1.-). Catalysed by dihydrolipoyl dehydrogenase: lpdA (WCY20_12680).
